Organism: Micromonospora wenchangensis. Proteins placed by automatic annotation (unreviewed entries).

Member: phosphatidylglycerol--prolipoprotein diacylglyceryl transferase (EC 2.5.1.145). Genes: lgt (B5D80_07705, A0A246RQH0)
  L-cysteinyl-[prolipoprotein] + a 1,2-diacyl-sn-glycero-3-phospho-(1'-sn-glycerol) = an S-1,2-diacyl-sn-glyceryl-L-cysteinyl-[prolipoprotein] + sn-glycerol 1-phosphate + H(+) [RHEA:56712]

Pathway: lipoprotein biosynthesis (diacylglyceryl transfer) (protein modification) in Micromonospora wenchangensis.
